Pantothenate and CoA biosynthesis - Cobetia marina
KEGG pathway cmai00770
Organism: Cobetia marina (Prokaryotes > Bacteria > other Gammaproteobacteria > Cobetia)
Projected from a reference pathway through KEGG orthologs, so not all of it need apply to this organism.
Class: Metabolism > Metabolism of cofactors and vitamins

Pantothenate biosynthesis, valine/L-aspartate => pantothenate (module M00119, complete in this genome)
1) L-Valine <=> 3-Methyl-2-oxobutanoic acid. L-Valine + 2-Oxoglutarate <=> 3-Methyl-2-oxobutanoic acid + L-Glutamate (R01214, EC 2.6.1.42). Catalysed by branched-chain amino acid aminotransferase: BFX80_15805.
2) 3-Methyl-2-oxobutanoic acid => 2-Dehydropantoate. 5,10-Methylenetetrahydrofolate + 3-Methyl-2-oxobutanoic acid + H2O <=> Tetrahydrofolate + 2-Dehydropantoate (R01226, EC 2.1.2.11). Catalysed by 3-methyl-2-oxobutanoate hydroxymethyltransferase: BFX80_16395.
3) 2-Dehydropantoate <=> (R)-Pantoate. (R)-Pantoate + NADP+ <=> 2-Dehydropantoate + NADPH + H+ (R02472, EC 1.1.1.169). Catalysed by 2-dehydropantoate 2-reductase: BFX80_13370.
4) New starting compound: L-Aspartate => beta-Alanine. L-Aspartate <=> beta-Alanine + CO2 (R00489, EC 4.1.1.11). Catalysed by aspartate 1-decarboxylase: BFX80_16405.
5) (R)-Pantoate + beta-Alanine => Pantothenate. ATP + (R)-Pantoate + beta-Alanine <=> AMP + Diphosphate + Pantothenate (R02473, EC 6.3.2.1). Catalysed by pantoate--beta-alanine ligase: BFX80_16400.

Coenzyme A biosynthesis, pantothenate => CoA (module M00120, complete in this genome)
1) Pantothenate => D-4'-Phosphopantothenate. ATP + Pantothenate <=> ADP + D-4'-Phosphopantothenate (R03018, EC 2.7.1.33). Catalysed by type III pantothenate kinase: BFX80_00510.
2) D-4'-Phosphopantothenate => (R)-4'-Phosphopantothenoyl-L-cysteine. CTP + D-4'-Phosphopantothenate + L-Cysteine <=> CMP + Diphosphate + (R)-4'-Phosphopantothenoyl-L-cysteine (R04231, EC 6.3.2.5). Catalysed by phosphopantothenoylcysteine decarboxylase / phosphopantothenate---cysteine ligase: BFX80_01485.
3) (R)-4'-Phosphopantothenoyl-L-cysteine => Pantetheine 4'-phosphate. (R)-4'-Phosphopantothenoyl-L-cysteine <=> Pantetheine 4'-phosphate + CO2 (R03269, EC 4.1.1.36). Catalysed by phosphopantothenoylcysteine decarboxylase / phosphopantothenate---cysteine ligase: BFX80_01485.
4) Pantetheine 4'-phosphate <=> Dephospho-CoA. ATP + Pantetheine 4'-phosphate <=> Diphosphate + Dephospho-CoA (R03035, EC 2.7.7.3). Catalysed by pantetheine-phosphate adenylyltransferase: BFX80_02065.
5) Dephospho-CoA => CoA. ATP + Dephospho-CoA <=> ADP + CoA (R00130, EC 2.7.1.24). Catalysed by dephospho-CoA kinase: BFX80_13435.

Pyrimidine degradation, uracil => beta-alanine, thymine => 3-aminoisobutanoate (module M00046, complete in this genome)
1) Uracil <=> 5,6-Dihydrouracil. 5,6-Dihydrouracil + NAD+ <=> Uracil + NADH + H+ (R00977, EC 1.3.1.1). Catalysed by dihydropyrimidine dehydrogenase (NAD+) subunit PreT: BFX80_15075; dihydropyrimidine dehydrogenase (NAD+) subunit PreA: BFX80_15080.
2) 5,6-Dihydrouracil => 3-Ureidopropionate. 5,6-Dihydrouracil + H2O <=> 3-Ureidopropionate (R02269, EC 3.5.2.2). Catalysed by dihydropyrimidinase: BFX80_15070.
3) 3-Ureidopropionate => beta-Alanine. 3-Ureidopropionate + H2O <=> beta-Alanine + CO2 + Ammonia (R00905, EC 3.5.1.6). Catalysed by beta-ureidopropionase: BFX80_15065; beta-ureidopropionase / N-carbamoyl-L-amino-acid hydrolase: BFX80_08270, BFX80_10135.
4) New starting compound: Thymine => (R)-5,6-Dihydrothymine. (R)-5,6-Dihydrothymine + NAD+ <=> Thymine + NADH + H+ (R11026, EC 1.3.1.1). Catalysed by dihydropyrimidine dehydrogenase (NAD+) subunit PreT: BFX80_15075; dihydropyrimidine dehydrogenase (NAD+) subunit PreA: BFX80_15080.
5) (R)-5,6-Dihydrothymine => (R)-3-Ureidoisobutyrate. (R)-5,6-Dihydrothymine + H2O <=> (R)-3-Ureidoisobutyrate (R03055, EC 3.5.2.2). Catalysed by dihydropyrimidinase: BFX80_15070.
6) (R)-3-Ureidoisobutyrate => (R)-3-Amino-2-methylpropanoate. (R)-3-Ureidoisobutyrate + H2O <=> (R)-3-Amino-2-methylpropanoate + CO2 + Ammonia (R04666, EC 3.5.1.6). Catalysed by beta-ureidopropionase: BFX80_15065; beta-ureidopropionase / N-carbamoyl-L-amino-acid hydrolase: BFX80_08270, BFX80_10135.

Further reactions
  3-Aminopropanal => beta-Alanine. 3-Aminopropanal + NAD+ + H2O <=> beta-Alanine + NADH + H+ (R00904, EC 1.2.1.3). Catalysed by aldehyde dehydrogenase (NAD+): BFX80_09920, BFX80_10625, BFX80_06960.
  Pantetheine 4'-phosphate <=> Dephospho-CoA. Dephospho-CoA + H2O <=> Pantetheine 4'-phosphate + AMP (R03036, EC 3.6.1.9). Catalysed by nucleoside triphosphate diphosphatase: BFX80_12475.
  CoA + Apo-[acyl-carrier protein] => Acyl-carrier protein + Adenosine 3',5'-bisphosphate. CoA + Apo-[acyl-carrier protein] <=> Adenosine 3',5'-bisphosphate + Acyl-carrier protein (R01625, EC 2.7.8.7, 2.7.8.-). Catalysed by holo-[acyl-carrier protein] synthase: BFX80_12500; 4'-phosphopantetheinyl transferase: BFX80_03700.
  Acyl-carrier protein => Pantetheine 4'-phosphate + Apo-[acyl-carrier protein]. Acyl-carrier protein + H2O <=> Pantetheine 4'-phosphate + Apo-[acyl-carrier protein] (R01623, EC 3.1.4.14). Catalysed by acyl carrier protein phosphodiesterase: BFX80_09505.
  Pyruvate => (S)-2-Acetolactate. (S)-2-Acetolactate + CO2 <=> 2 Pyruvate (R00226, EC 2.2.1.6). Catalysed by acetolactate synthase I/II/III large subunit: BFX80_08190, BFX80_08275, BFX80_01025; acetolactate synthase I/III small subunit: BFX80_01030.
  (S)-2-Acetolactate => (R)-2,3-Dihydroxy-3-methylbutanoate. (R)-2,3-Dihydroxy-3-methylbutanoate + NADP+ <=> (S)-2-Acetolactate + NADPH + H+ (R04439, EC 1.1.1.86). Catalysed by ketol-acid reductoisomerase: BFX80_01040.
  (R)-2,3-Dihydroxy-3-methylbutanoate => 3-Methyl-2-oxobutanoic acid. (R)-2,3-Dihydroxy-3-methylbutanoate <=> 3-Methyl-2-oxobutanoic acid + H2O (R04441, EC 4.2.1.9). Catalysed by dihydroxy-acid dehydratase: BFX80_04360.
  Pantetheine => Pantetheine 4'-phosphate. ATP + Pantetheine <=> ADP + Pantetheine 4'-phosphate (R02971, EC 2.7.1.33). Catalysed by type III pantothenate kinase: BFX80_00510.
  N-((R)-Pantothenoyl)-L-cysteine => (R)-4'-Phosphopantothenoyl-L-cysteine. ATP + N-((R)-Pantothenoyl)-L-cysteine <=> ADP + (R)-4'-Phosphopantothenoyl-L-cysteine (R04391, EC 2.7.1.33). Catalysed by type III pantothenate kinase: BFX80_00510.

Modules complete in this genome
  Valine/isoleucine biosynthesis, pyruvate => valine / 2-oxobutanoate => isoleucine (M00019)
  Pyrimidine degradation, uracil => beta-alanine, thymine => 3-aminoisobutanoate (M00046)
  Pantothenate biosynthesis, valine/L-aspartate => pantothenate (M00119)
  Coenzyme A biosynthesis, pantothenate => CoA (M00120)
